Organism: Mus musculus (translated from human by orthology)

Regulation collected from pathway and interaction resources:
1. Binding partners, no direction known: Prkca [HINT, IntAct; PMID 33961781, 32814053]; Tpi1 [HPRD, SPIKE; PMID 16169070]

Target: Lipt1
Identifier: Q8VCM4
Protein name: Lipoyl amidotransferase LIPT1, mitochondrial